Pathway: Polyketide sugar unit biosynthesis - Allobosea sp. Tri-49
KEGG pathway boi00523
Organism: Allobosea sp. Tri-49 (Prokaryotes > Bacteria > Alphaproteobacteria > Allobosea)
Genes are placed on KEGG's reference pathway by orthology. The organism may not use every step.
Class: Metabolism > Metabolism of terpenoids and polyketides

## dTDP-L-Rha biosynthesis, Glc-1P => dTDP-L-Rha (module M00793, complete in this genome)
1. D-Glucose 1-phosphate => dTDP-glucose. dTTP + D-Glucose 1-phosphate <=> Diphosphate + dTDP-glucose (R02328, EC 2.7.7.24). Catalysed by glucose-1-phosphate thymidylyltransferase: BLM15_27915.
2. dTDP-glucose => dTDP-4-oxo-6-deoxy-D-glucose. dTDP-glucose <=> dTDP-4-oxo-6-deoxy-D-glucose + H2O (R06513, EC 4.2.1.46). Catalysed by dTDP-glucose 4,6-dehydratase: BLM15_19280.
3. dTDP-4-oxo-6-deoxy-D-glucose <=> dTDP-4-dehydro-beta-L-rhamnose (R06514, EC 5.1.3.13). Catalysed by dTDP-4-dehydrorhamnose 3,5-epimerase: BLM15_08035, BLM15_19275.
4. dTDP-4-dehydro-beta-L-rhamnose => dTDP-L-rhamnose. dTDP-L-rhamnose + NADP+ <=> dTDP-4-dehydro-beta-L-rhamnose + NADPH + H+ (R02777, EC 1.1.1.133). Catalysed by dTDP-4-dehydrorhamnose reductase: BLM15_25090, BLM15_28275.

## Compounds on the reference map, across all species
D-Glucose 1-phosphate; dTDP-4-dehydro-beta-L-rhamnose; dTDP-glucose; dTDP-6-deoxy-beta-L-talose; dTDP-L-rhamnose; dTDP-4-amino-4,6-dideoxy-D-glucose; dTDP-D-glucuronate; dTDP-3,4-dioxo-2,6-dideoxy-D-glucose; dTDP-D-fucose; dTDP-4-dimethylamino-4,6-dideoxy-5-C-methyl-D-allose; dTDP-4-oxo-5-C-methyl-L-rhamnose; dTDP-4-amino-4,6-dideoxy-5-C-methyl-D-allose; dTDP-4-oxo-6-deoxy-D-glucose; dTDP-3-oxo-6-deoxy-D-glucose; dTDP-3-oxo-4,6-dideoxy-D-glucose; dTDP-3-amino-3,4,6-trideoxy-D-glucose; dTDP-D-desosamine; dTDP-6-deoxy-D-allose; dTDP-3-methyl-4-oxo-2,6-dideoxy-L-allose; dTDP-L-mycarose; Maltol; dTDP-L-megosamine; dTDP-L-olivose; dTDP-L-oleandrose; dTDP-4-oxo-2,6-dideoxy-D-glucose; dTDP-3-amino-3,6-dideoxy-D-glucose; dTDP-4-oxo-6-deoxy-D-allose; dTDP-4-oxo-2,6-dideoxy-L-mannose; dTDP-4-oxo-2,6-dideoxy-D-allose; dTDP-D-mycaminose; dTDP-3-amino-2,3,6-trideoxy-4-keto-D-glucose; dTDP-5-dimethyl-L-lyxose; dTDP-3-oxo-2,6-dideoxy-D-glucose; dTDP-2,6-dideoxy-D-kanosamine; dTDP-D-angolosamine; dTDP-4-oxo-2,3,6-trideoxy-D-glucose; dTDP-4-amino-2,3,4,6-tetradeoxy-D-glucose; dTDP-D-forosamine; dTDP-3-methyl-4-oxo-2,6-dideoxy-D-glucose; dTDP-3-amino-3,6-dideoxy-alpha-D-galactopyranose; dTDP-3-dimethylamino-3,6-dideoxy-alpha-D-galactopyranose; dTDP-3-dehydro-6-deoxy-alpha-D-galactopyranose; dTDP-3-acetamido-3,6-dideoxy-alpha-D-galactopyranose; dTDP-alpha-D-fucofuranose; dTDP-3-O-methyl-4-oxo-2,6-dideoxy-L-mannose; dTDP-3-N,N-dimethylamino-2,3,6-trideoxy-4-keto-D-glucose; dTDP-3-N,N-dimethylamino-4-oxo-2,3,6-trideoxy-L-allose; dTDP-4-hydroxyamino-4,6-dideoxy-alpha-D-glucose; dTDP-4-deoxy-4-thio-alpha-D-digitoxose; dTDP-3-O-methyl-beta-L-rhamnose; dTDP-4-oxo-alpha-D-xylose; dTDP-4-oxo-2-deoxy-alpha-D-pentos-2-ene; dTDP-4-oxo-2-deoxy-beta-L-xylose; dTDP-4-amino-2,4-dideoxy-beta-L-xylose; dTDP-4-methylamino-2,4-dideoxy-beta-L-xylose; dTDP-4-ethylamino-3-O-methyl-2,4-dideoxy-L-threo-pentopyranose; dTDP-3-methyl-4-oxo-alpha-D-ribopyranose; dTDP-madurosamine

## Modules complete in this genome
* dTDP-L-Rha biosynthesis, Glc-1P => dTDP-L-Rha (M00793)

## Related pathways
* Novobiocin biosynthesis; Amino sugar and nucleotide sugar metabolism; Streptomycin biosynthesis
